Myo-inositol degradation into D-glucuronate in Aedes albopictus

Class: Polyol metabolism. Proteins placed by automatic annotation (unreviewed entries).

Sub-pathway: D-glucuronate from myo-inositol
Step 1 of 1: inositol oxygenase (EC 1.13.99.1). Genes: A0A023ENT5, A0A023ENU1
  myo-inositol + O2 = D-glucuronate + H2O + H(+) [RHEA:23696]
